Organism: Paracoccus sigandri. Proteins placed by automatic annotation (unreviewed entries).

Sub-pathway: L-glutamate from L-proline
Step 2 of 2: L-glutamate gamma-semialdehyde dehydrogenase (EC 1.2.1.88); proline dehydrogenase (EC 1.5.5.2). Genes: putA (D3P05_12565, A0A419A645), putA (D3P05_05700, A0A419A9F6)
  L-glutamate 5-semialdehyde + NAD(+) + H2O = L-glutamate + NADH + 2 H(+) [RHEA:30235]
  L-proline + a quinone = (S)-1-pyrroline-5-carboxylate + a quinol + H(+) [RHEA:23784]

Pathway: L-proline degradation into L-glutamate (amino-acid degradation) in Paracoccus sigandri.
